DNA replication in Turicimonas muris

Class: Genetic information processing. Proteins placed by automatic annotation (unreviewed entries).

Member: ribonucleoside-diphosphate reductase (EC 1.17.4.1). Genes: ADH67_11260 (A0A227KDX8), ADH67_11255 (A0A227KG31)
  a 2'-deoxyribonucleoside 5'-diphosphate + [thioredoxin]-disulfide + H2O = a ribonucleoside 5'-diphosphate + [thioredoxin]-dithiol [RHEA:23252]
